Organism: Mus musculus (translated from human by orthology)

Regulation collected from pathway and interaction resources:
- Arid3a (AT-rich interactive domain-containing protein 3A) acts on [this gene product] [SPIKE; PMID 12193717]
- Foxp3 (Forkhead box protein P3) regulates transcription of [this gene product] [HTRIdb; PMID 20554955]
- Transcription factors without a cited paper, each regulates transcription of [this gene product]: Arid3a [TFe, DoRothEA confidence A]

Target: Ighv1-20
Identifier: A0A0A6YX66